MapMan bin: Protein modification > phosphorylation > protein serine/threonine phosphatase superfamily > PPP Fe-Zn-dependent phosphatase families > PP2A-class  phosphatase complexes > catalytic component C
Species: Malus domestica
Database: MapMan bin assignment (PLAZA 5.0)
Identifier: 18.4.25.1.2.5
Parent bin: Protein modification > phosphorylation > protein serine/threonine phosphatase superfamily > PPP Fe-Zn-dependent phosphatase families > PP2A-class  phosphatase complexes

Genes assigned to this bin (8):
MD14G1189900, MD03G1007300, MD13G1083600, MD11G1010600, MD06G1183800, MD12G1052900, MD16G1083000, MD14G1051300
